flavin biosynthesis I (bacteria and plants)

Organism: Oropetium thomaeum
Source: OthomaeumCyc enzyme list, placed on PMN pathways by enzyme name (computationally predicted pathway/genome database)

Identifier: RIBOSYN2-PWY
Synonyms: riboflavin, FMN and FAD biosynthesis; vitamin B2 biosynthesis
Pathway class: Flavin Biosynthesis
Evidence in the reference record: experimental

Summary (from the reference record of this pathway):
General background: Riboflavin (vitamin B2) is produced exclusively in microorganisms and plants and has to be taken up by humans through their diet. In addition, a large amount of riboflavin is manufactured biotechnically to satisfy the need for this vitamin in human and animal nutrition and as a food colorant [PMID 16010344]. Riboflavin is the precursor for the flavocoenzymes FMN and FAD which constitute essential cofactors in crucial life processes in all organisms such as electron transport, photosynthesis, fatty acid oxidation and vitamin metabolism [PMID 16183635]. About the pathway: The biosynthesis of riboflavin is fed by two branches and is built from one molecule of GTP and two molecules of ribulose 5-phosphate. The first committed step in the pathway is catalyzed by GTP cyclohydrolase II which is a bifunctional enzyme also expressing 3,4-dihydroxy-2-butanone 4-phosphate synthase activity. Therefore the enzyme catalyzes the first steps in both branches, i.e. the formation of the pyrimidine and of the carbohydrate from GTP and ribulose-5-phosphate, respectively [PMID 7642114] [PMID 10783978]. The deamination of the reaction product 2,5-diamino-6-ribosylamino-4(3H)-pyrimidinone 5'-phosphate to form 5-amino-6-ribosylamino-2,4(1H,3H)-pyrimidinedione 5'-phosphate is carried out by diaminohydroxyphosphoribosylaminopyrimidine deaminase which activity has been demonstrated in Arabidopsis thaliana [PMID 15208317]. The further metabolization to 5-amino-6-ribitylamino-2,4(1H,3H)-pyrimidinedione occurs by the consecutive action of a reductase and a phosphatase which both have not yet been identified in Arabidopsis. The condensation of that pyrimidine derivative with 3,4-dihydroxy-2-butanone-4-phosphate (from the ribulose 5-phosphate branch) to afford 6,7-dimethyl-8-ribityllumazine is carried out by 6,7-dimethyl-8-ribityllumazine (DMRL) synthase [PMID 10419541], an enzyme with a complex structure of 60 identical 16.5-kDa subunits [PMID 10595538]. The following dismutation of 6,7-dimethyl-8-ribityllumazine to form riboflavin is catalyzed by riboflavin synthase. The dismutation side-product 5-amino-6-ribitylamino-2,4(1H,3H)-pyrimidinedione is than recycled and fed back to the riboflavin biosynthetic route [PMID 15927885]. Beyond the scope of riboflavin biosynthesis the formation of the flavocoenzymes FMN and FAD is catalyzed by two phosphotransferases, i.e. riboflavin kinase and FMN adenylyltransferase, respectively. The former enzyme has been identified and characterized in Arabidopsis actually demonstrating the bifunctional nature of the enzyme as riboflavin synthase/FMN hydrolase [PMID 16183635].

Reaction steps:
1. 4 H2O + GTP => 3 H+ + 2 phosphate + 2,5-diamino-6-(5-phospho-D-ribosylamino)pyrimidin-4(3H)-one + formate (EC 3.5.4.25; GTP-CYCLOHYDRO-II-RXN)
   enzyme: GTP cyclohydrolase II, encoded by Oropetium_20150105_04880, Oropetium_20150105_20365, Oropetium_20150105_02525, Oropetium_20150105_02526
2. H+ + H2O + 2,5-diamino-6-(5-phospho-D-ribosylamino)pyrimidin-4(3H)-one => 5-amino-6-(5-phospho-D-ribosylamino)uracil + ammonium (EC 3.5.4.26; RIBOFLAVINSYNDEAM-RXN)
   enzyme: diaminohydroxyphosphoribosylaminopyrimidine deaminase, encoded by Oropetium_20150105_21378, Oropetium_20150105_11161, Oropetium_20150105_21376
3. 5-amino-6-(5-phospho-D-ribosylamino)uracil + NADPH + H+ => 5-amino-6-(5-phospho-D-ribitylamino)uracil + NADP+ (EC 1.1.1.193; RIBOFLAVINSYNREDUC-RXN)
   enzyme: 5-amino-6-(5-phosphoribosylamino)uracil reductase, encoded by Oropetium_20150105_11180, Oropetium_20150105_20309
4. 5-amino-6-(5-phospho-D-ribitylamino)uracil + H2O => 5-amino-6-(D-ribitylamino)uracil + phosphate (EC 3.1.3.104; RIBOPHOSPHAT-RXN)
   enzyme: 5-amino-6-(5-phospho-D-ribitylamino)uracil phosphatase, encoded by Oropetium_20150105_13895, Oropetium_20150105_12336, Oropetium_20150105_06330, Oropetium_20150105_03056
5. D-ribulose 5-phosphate => H+ + formate + 1-deoxy-L-glycero-tetrulose 4-phosphate (EC 4.1.99.12; DIOHBUTANONEPSYN-RXN)
   enzyme: 3,4-dihydroxy-2-butanone-4-phosphate synthase, encoded by Oropetium_20150105_02525, Oropetium_20150105_02526
6. 5-amino-6-(D-ribitylamino)uracil + 1-deoxy-L-glycero-tetrulose 4-phosphate => H+ + 6,7-dimethyl-8-(1-D-ribityl)lumazine + phosphate + 2 H2O (EC 2.5.1.78; LUMAZINESYN-RXN)
   enzyme: 6,7-dimethyl-8-ribityllumazine synthase, encoded by Oropetium_20150105_12003
   follows step 4
7. H+ + 2 6,7-dimethyl-8-(1-D-ribityl)lumazine => 5-amino-6-(D-ribitylamino)uracil + riboflavin (EC 2.5.1.9; RIBOFLAVIN-SYN-RXN)
   enzyme: riboflavin synthase, encoded by Oropetium_20150105_24099
8. ATP + riboflavin => FMN + ADP + H+ (EC 2.7.1.26; RIBOFLAVINKIN-RXN)
   enzyme: riboflavin kinase, encoded by Oropetium_20150105_19933, Oropetium_20150105_19934, Oropetium_20150105_12569
9. FMN + ATP + H+ <=> FAD + diphosphate (EC 2.7.7.2; FADSYN-RXN)
   enzyme: FMN adenylyltransferase, encoded by Oropetium_20150105_07893, Oropetium_20150105_09721, Oropetium_20150105_27219

Genes (21): Oropetium_20150105_04880, Oropetium_20150105_20365, Oropetium_20150105_02525, Oropetium_20150105_02526, Oropetium_20150105_21378, Oropetium_20150105_11161, Oropetium_20150105_21376, Oropetium_20150105_11180, Oropetium_20150105_20309, Oropetium_20150105_13895, Oropetium_20150105_12336, Oropetium_20150105_06330, Oropetium_20150105_03056, Oropetium_20150105_12003, Oropetium_20150105_24099, Oropetium_20150105_19933, Oropetium_20150105_19934, Oropetium_20150105_12569, Oropetium_20150105_07893, Oropetium_20150105_09721, Oropetium_20150105_27219
